1-deoxy-D-xylulose 5-phosphate biosynthesis in Alkaliphilus peptidifermentans DSM 18978

Class: Metabolic intermediate biosynthesis. Proteins placed by automatic annotation (unreviewed entries).

Sub-pathway: 1-deoxy-D-xylulose 5-phosphate from D-glyceraldehyde 3-phosphate and pyruvate
Step 1 of 1: 1-deoxy-D-xylulose-5-phosphate synthase (EC 2.2.1.7). Genes: dxs (SAMN03080606_03417, A0A1G5KDS4)
  D-glyceraldehyde 3-phosphate + pyruvate + H(+) = 1-deoxy-D-xylulose 5-phosphate + CO2 [RHEA:12605]
